α-linolenate biosynthesis I (plants and red algae)

Organism: Citrullus lanatus subsp. vulgaris cv. Charleston Gray
Source: WatermelonCyc enzyme list, placed on PMN pathways by enzyme name (computationally predicted pathway/genome database)

Identifier: PWY-5997
Pathway class: α-Linolenate Biosynthesis
Linked pathways: a [glycerolipid]-α-linolenate -> arachidonate biosynthesis I (6-desaturase, lower eukaryotes)
Evidence in the reference record: computational

Summary (from the reference record of this pathway):
General Background α-linolenate (often refferred to as simply linolenate) is a polyunsaturated fatty acid (18:3) that is an important constituent of plant membranes. It is also known as an ω-3 fatty acid, referring to the position of the first double bond from the methyl end of the fatty acid. Seed oils are the richest sources of α-linolenate, especially those of rapeseed (canola), soybeans, walnuts, flaxseed (Linseed), perilla, chia and hemp. It is also common in the lipids that are found in thylakoid membranes in the green leaves of broadleaf plants, and in cyanobacteria and alga [PMID 4621688, 414660]. α-linolenate is an essential fatty acid for animals, and is considered an essential dietary requirement for all mammals. About This Pathway In all plant tissues, the major glycerolipids are first synthesized using only palmityl (16:0) and oleoyl (18:1) acyl groups, the products of the plastidic saturated fatty acid synthesis (see palmitate biosynthesis II (bacteria and plants), stearate biosynthesis II (plants) and oleate biosynthesis I (plants)). Subsequent desaturation of the fatty acids to the highly unsaturated forms typical of the membranes of plant cells is carried while they are already attached to lipids. Most of the oleoyl-[acp] is released from the [acp]-moiety and exported from the plastid to the endoplasmic reticulum (ER), and is converted to oleoyl-CoA in the process by the plastidic acyl-CoA synthetase. The oleoyl-CoA is incorporated into lipids, forming a 1,2-diacyl-sn-glycerol-3-phosphate, a diacylglycerol, and a phosphatidylcholine. Further desaturation of the oleoyl groups to linoleoyl groups in the ER occurrs while incorporated into lipids. The first step, which produces a lipid linoleoyl group, is catalyzed by the fatty acyl Δ15 desaturase (endoplasmic reticulum), encoded by the FAD2 gene. The second step, which produces a lipid α-linolenoyl group, is catalyzed by the FAD3-encoded fatty acyl Δ15 desaturase (endoplasmic reticulum). A smaller portion of the oleoyl-[acp] molecules can be incorporated into a 1,2-diacyl-sn-glycerol-3-phosphate and a diacylglycerol within the chloroplast. In this case, the desaturation to a lipid linoleoyl group occurs by a plastidic desaturase, which is encoded by the FAD6 gene, and further desaturation into a lipid α-linolenoyl group is catalyzed by two plastidic desaturases, encoded by the FAD7 and FAD8 genes [PMID 12232435, 11814526].

Steps:
1. a [glycerolipid]-linoleate + 2 reduced ferredoxin [iron-sulfur] cluster + dioxygen + 2 H+ => a [glycerolipid]-α-linolenate + 2 oxidized ferredoxin [iron-sulfur] cluster + 2 H2O (EC 1.14.19.35; RXN-9667)
   enzyme: linolenoyl-lipid 15-desaturase, encoded by CLCG07G004290, CLCG03G000680
2. a [glycerolipid]-linoleate + 2 ferrocytochrome b5 + dioxygen + 2 H+ => a [glycerolipid]-α-linolenate + 2 ferricytochrome b5 + 2 H2O (EC 1.14.19.25; RXN-16046)
   enzyme: linolenoyl-lipid 15-desaturase, encoded by CLCG07G004290, CLCG03G000680

Genes (2): CLCG07G004290, CLCG03G000680
